MDP0000441454 targets (part 1 of 2)
Malus domestica, PlantRegMap

Method: promoter scan with the factor's binding motif, no further support

Genes with the motif in their promoter (2164):
MDP0000004679, MDP0000007997, MDP0000012541, MDP0000020317, MDP0000022760, MDP0000033669, MDP0000033670, MDP0000039464, MDP0000052862, MDP0000061330, MDP0000061332, MDP0000075043, MDP0000090281, MDP0000091064, MDP0000094858, MDP0000095336, MDP0000118774, MDP0000118849, MDP0000118904, MDP0000118909, MDP0000119080, MDP0000119431, MDP0000119457, MDP0000119662, MDP0000119818,
MDP0000119838, MDP0000119860, MDP0000119928, MDP0000120157, MDP0000120181, MDP0000120192, MDP0000120683, MDP0000120718, MDP0000120805, MDP0000120906, MDP0000120959, MDP0000120966, MDP0000121052, MDP0000121123, MDP0000121171, MDP0000121607, MDP0000121624, MDP0000121804, MDP0000121822, MDP0000122099, MDP0000122183, MDP0000122478, MDP0000122563, MDP0000122641, MDP0000122734,
MDP0000123025, MDP0000123200, MDP0000123562, MDP0000123873, MDP0000124023, MDP0000124069, MDP0000124203, MDP0000124356, MDP0000124450, MDP0000124578, MDP0000124624, MDP0000124654, MDP0000124718, MDP0000124775, MDP0000124776, MDP0000124838, MDP0000124883, MDP0000124884, MDP0000125021, MDP0000125173, MDP0000125644, MDP0000126042, MDP0000126058, MDP0000126106, MDP0000126197,
MDP0000126269, MDP0000126324, MDP0000126343, MDP0000126361, MDP0000126441, MDP0000126528, MDP0000126616, MDP0000126623, MDP0000126771, MDP0000127054, MDP0000127093, MDP0000127634, MDP0000127796, MDP0000128108, MDP0000128116, MDP0000128220, MDP0000128297, MDP0000128357, MDP0000128382, MDP0000128432, MDP0000128444, MDP0000128560, MDP0000128846, MDP0000128910, MDP0000128979,
MDP0000129053, MDP0000129112, MDP0000129310, MDP0000129520, MDP0000129609, MDP0000129983, MDP0000130017, MDP0000130270, MDP0000130278, MDP0000130412, MDP0000130635, MDP0000130727, MDP0000130769, MDP0000130843, MDP0000130931, MDP0000130952, MDP0000130959, MDP0000131296, MDP0000131322, MDP0000131365, MDP0000131366, MDP0000131486, MDP0000131500, MDP0000131674, MDP0000131797,
MDP0000131807, MDP0000131947, MDP0000132167, MDP0000132293, MDP0000132302, MDP0000132340, MDP0000132451, MDP0000132475, MDP0000132692, MDP0000132698, MDP0000132856, MDP0000132999, MDP0000133028, MDP0000133105, MDP0000133164, MDP0000133301, MDP0000133340, MDP0000133485, MDP0000133537, MDP0000133625, MDP0000133675, MDP0000133687, MDP0000133854, MDP0000134234, MDP0000134284,
MDP0000134649, MDP0000134766, MDP0000134813, MDP0000134891, MDP0000134935, MDP0000134937, MDP0000135021, MDP0000135594, MDP0000135721, MDP0000135735, MDP0000135877, MDP0000136087, MDP0000136096, MDP0000136124, MDP0000136137, MDP0000136514, MDP0000136589, MDP0000136642, MDP0000136686, MDP0000136805, MDP0000136853, MDP0000136877, MDP0000136925, MDP0000137117, MDP0000137221,
MDP0000137283, MDP0000137453, MDP0000137740, MDP0000138090, MDP0000138173, MDP0000138215, MDP0000138275, MDP0000138294, MDP0000138368, MDP0000138428, MDP0000138636, MDP0000138703, MDP0000138806, MDP0000138860, MDP0000139111, MDP0000139493, MDP0000139714, MDP0000139738, MDP0000139758, MDP0000139977, MDP0000140106, MDP0000140112, MDP0000140220, MDP0000140237, MDP0000140330,
MDP0000140424, MDP0000140519, MDP0000140596, MDP0000140721, MDP0000140769, MDP0000140826, MDP0000140942, MDP0000141044, MDP0000141134, MDP0000141199, MDP0000141228, MDP0000141283, MDP0000141330, MDP0000141601, MDP0000141605, MDP0000142097, MDP0000142404, MDP0000142456, MDP0000142541, MDP0000142698, MDP0000142719, MDP0000142786, MDP0000142873, MDP0000143009, MDP0000143020,
MDP0000143040, MDP0000143048, MDP0000143319, MDP0000143368, MDP0000143473, MDP0000143488, MDP0000143498, MDP0000143636, MDP0000143804, MDP0000143851, MDP0000143956, MDP0000144260, MDP0000144439, MDP0000144693, MDP0000144697, MDP0000144735, MDP0000144808, MDP0000145094, MDP0000145197, MDP0000145321, MDP0000145387, MDP0000145436, MDP0000145600, MDP0000145643, MDP0000145728,
MDP0000145813, MDP0000145846, MDP0000146047, MDP0000146296, MDP0000146310, MDP0000146452, MDP0000146605, MDP0000146680, MDP0000146837, MDP0000147281, MDP0000147492, MDP0000147538, MDP0000147648, MDP0000147906, MDP0000147916, MDP0000147996, MDP0000148030, MDP0000148156, MDP0000148317, MDP0000148331, MDP0000148426, MDP0000148484, MDP0000148522, MDP0000148633, MDP0000148659,
MDP0000148738, MDP0000148778, MDP0000149101, MDP0000149250, MDP0000149254, MDP0000149509, MDP0000149577, MDP0000150030, MDP0000150087, MDP0000150270, MDP0000150479, MDP0000150842, MDP0000150879, MDP0000151096, MDP0000151190, MDP0000151289, MDP0000151437, MDP0000151800, MDP0000152058, MDP0000152422, MDP0000152681, MDP0000152842, MDP0000152947, MDP0000153023, MDP0000153032,
MDP0000153280, MDP0000153333, MDP0000153378, MDP0000153395, MDP0000153414, MDP0000153587, MDP0000153855, MDP0000153951, MDP0000154062, MDP0000154214, MDP0000154368, MDP0000154807, MDP0000154985, MDP0000154992, MDP0000155074, MDP0000155096, MDP0000155324, MDP0000155374, MDP0000155577, MDP0000155691, MDP0000155922, MDP0000156082, MDP0000156108, MDP0000156156, MDP0000156161,
MDP0000156511, MDP0000156522, MDP0000156935, MDP0000157110, MDP0000157192, MDP0000157209, MDP0000157380, MDP0000157560, MDP0000157647, MDP0000158057, MDP0000158169, MDP0000158341, MDP0000158374, MDP0000158451, MDP0000158651, MDP0000158939, MDP0000158992, MDP0000159280, MDP0000159463, MDP0000159742, MDP0000159899, MDP0000159910, MDP0000159933, MDP0000159973, MDP0000160053,
MDP0000160072, MDP0000160446, MDP0000160474, MDP0000160528, MDP0000160611, MDP0000161027, MDP0000161542, MDP0000161665, MDP0000161712, MDP0000161765, MDP0000162005, MDP0000162549, MDP0000162573, MDP0000162732, MDP0000162886, MDP0000163192, MDP0000163249, MDP0000163490, MDP0000163673, MDP0000163895, MDP0000163979, MDP0000164243, MDP0000164422, MDP0000164441, MDP0000164749,
MDP0000164801, MDP0000164822, MDP0000164967, MDP0000164975, MDP0000165001, MDP0000165209, MDP0000165224, MDP0000165287, MDP0000165395, MDP0000165455, MDP0000165807, MDP0000166089, MDP0000166138, MDP0000166188, MDP0000166197, MDP0000166481, MDP0000166657, MDP0000166779, MDP0000167080, MDP0000167175, MDP0000167557, MDP0000167744, MDP0000167857, MDP0000168054, MDP0000168074,
MDP0000168342, MDP0000168402, MDP0000168459, MDP0000168599, MDP0000168881, MDP0000168923, MDP0000168972, MDP0000168994, MDP0000169079, MDP0000169185, MDP0000169252, MDP0000169259, MDP0000169338, MDP0000169407, MDP0000169446, MDP0000169473, MDP0000169747, MDP0000169753, MDP0000169926, MDP0000169985, MDP0000170101, MDP0000170162, MDP0000170225, MDP0000170476, MDP0000170618,
MDP0000170814, MDP0000171116, MDP0000171142, MDP0000171451, MDP0000171517, MDP0000171736, MDP0000171737, MDP0000171994, MDP0000172188, MDP0000172233, MDP0000172341, MDP0000172391, MDP0000172772, MDP0000173468, MDP0000173549, MDP0000173726, MDP0000174597, MDP0000174599, MDP0000174854, MDP0000175370, MDP0000175492, MDP0000176147, MDP0000177042, MDP0000177059, MDP0000177180,
MDP0000177195, MDP0000177256, MDP0000177288, MDP0000177449, MDP0000177686, MDP0000177806, MDP0000177857, MDP0000177956, MDP0000178406, MDP0000178408, MDP0000178529, MDP0000178548, MDP0000178582, MDP0000178598, MDP0000178719, MDP0000178729, MDP0000178896, MDP0000179388, MDP0000179500, MDP0000179533, MDP0000179705, MDP0000180018, MDP0000180338, MDP0000180419, MDP0000180882,
MDP0000180936, MDP0000181044, MDP0000181120, MDP0000181583, MDP0000181628, MDP0000181794, MDP0000181867, MDP0000182000, MDP0000182350, MDP0000182552, MDP0000182835, MDP0000183138, MDP0000183144, MDP0000183239, MDP0000183252, MDP0000183294, MDP0000183312, MDP0000183620, MDP0000183974, MDP0000184534, MDP0000184544, MDP0000184581, MDP0000184687, MDP0000184921, MDP0000184950,
MDP0000185067, MDP0000185211, MDP0000185455, MDP0000185525, MDP0000186067, MDP0000186141, MDP0000186170, MDP0000186548, MDP0000186581, MDP0000186687, MDP0000186772, MDP0000186874, MDP0000187045, MDP0000187050, MDP0000187053, MDP0000187272, MDP0000187279, MDP0000187465, MDP0000187581, MDP0000187904, MDP0000188220, MDP0000188276, MDP0000188304, MDP0000188497, MDP0000188579,
MDP0000188756, MDP0000188760, MDP0000188873, MDP0000188909, MDP0000188968, MDP0000189200, MDP0000189281, MDP0000189381, MDP0000189389, MDP0000189841, MDP0000189998, MDP0000190005, MDP0000190016, MDP0000190336, MDP0000190547, MDP0000190623, MDP0000190832, MDP0000191216, MDP0000191247, MDP0000191358, MDP0000191423, MDP0000191500, MDP0000191609, MDP0000191666, MDP0000191853,
MDP0000191967, MDP0000192427, MDP0000192721, MDP0000192775, MDP0000193415, MDP0000193502, MDP0000193700, MDP0000194111, MDP0000194340, MDP0000194505, MDP0000194521, MDP0000194606, MDP0000194742, MDP0000194772, MDP0000195048, MDP0000195089, MDP0000195260, MDP0000195337, MDP0000195376, MDP0000195853, MDP0000196032, MDP0000196387, MDP0000196574, MDP0000196640, MDP0000196677,
MDP0000196837, MDP0000196876, MDP0000197035, MDP0000197136, MDP0000197361, MDP0000197417, MDP0000197427, MDP0000197459, MDP0000197683, MDP0000197894, MDP0000197940, MDP0000198183, MDP0000198404, MDP0000198468, MDP0000198736, MDP0000198739, MDP0000198757, MDP0000198874, MDP0000198880, MDP0000198976, MDP0000198994, MDP0000199073, MDP0000199098, MDP0000199531, MDP0000199671,
MDP0000199853, MDP0000199856, MDP0000199958, MDP0000199962, MDP0000200176, MDP0000200429, MDP0000200511, MDP0000200585, MDP0000200662, MDP0000200777, MDP0000200927, MDP0000201447, MDP0000201510, MDP0000201554, MDP0000201766, MDP0000201862, MDP0000202002, MDP0000202256, MDP0000202412, MDP0000202627, MDP0000202650, MDP0000202690, MDP0000202740, MDP0000202751, MDP0000202888,
MDP0000203067, MDP0000203189, MDP0000203294, MDP0000203360, MDP0000203619, MDP0000203641, MDP0000203688, MDP0000203723, MDP0000203823, MDP0000203950, MDP0000204084, MDP0000204234, MDP0000204249, MDP0000204278, MDP0000204289, MDP0000204437, MDP0000204533, MDP0000204575, MDP0000204586, MDP0000204639, MDP0000204819, MDP0000204850, MDP0000204864, MDP0000205022, MDP0000205035,
MDP0000205297, MDP0000205500, MDP0000205654, MDP0000205797, MDP0000205807, MDP0000206034, MDP0000206050, MDP0000206202, MDP0000206430, MDP0000206517, MDP0000206559, MDP0000206819, MDP0000207324, MDP0000207437, MDP0000207486, MDP0000207500, MDP0000207725, MDP0000207727, MDP0000207761, MDP0000207848, MDP0000207888, MDP0000208022, MDP0000208069, MDP0000208090, MDP0000208135,
MDP0000208152, MDP0000208201, MDP0000208202, MDP0000208242, MDP0000208285, MDP0000208320, MDP0000208389, MDP0000208486, MDP0000208601, MDP0000208680, MDP0000208958, MDP0000209263, MDP0000209319, MDP0000209454, MDP0000209621, MDP0000209716, MDP0000210007, MDP0000210119, MDP0000210137, MDP0000210317, MDP0000210528, MDP0000210775, MDP0000210980, MDP0000211018, MDP0000211135,
MDP0000211153, MDP0000211372, MDP0000211680, MDP0000211988, MDP0000212045, MDP0000212068, MDP0000212109, MDP0000212140, MDP0000212172, MDP0000212331, MDP0000212510, MDP0000212543, MDP0000212661, MDP0000212710, MDP0000212901, MDP0000212912, MDP0000213080, MDP0000213095, MDP0000213252, MDP0000213404, MDP0000213448, MDP0000213482, MDP0000213757, MDP0000213892, MDP0000213991,
MDP0000214034, MDP0000214160, MDP0000214252, MDP0000214313, MDP0000214339, MDP0000214352, MDP0000214500, MDP0000214574, MDP0000214831, MDP0000214875, MDP0000215060, MDP0000215063, MDP0000215259, MDP0000215346, MDP0000215754, MDP0000215760, MDP0000215777, MDP0000215780, MDP0000215781, MDP0000215896, MDP0000215948, MDP0000216301, MDP0000216403, MDP0000216447, MDP0000216450,
MDP0000216636, MDP0000216728, MDP0000217001, MDP0000217384, MDP0000217561, MDP0000217784, MDP0000218090, MDP0000218122, MDP0000218581, MDP0000218723, MDP0000218748, MDP0000218911, MDP0000219010, MDP0000219282, MDP0000219284, MDP0000219296, MDP0000219312, MDP0000219434, MDP0000219569, MDP0000219581, MDP0000219778, MDP0000219833, MDP0000219884, MDP0000219893, MDP0000219925,
MDP0000219994, MDP0000220199, MDP0000220301, MDP0000220347, MDP0000220469, MDP0000220705, MDP0000221016, MDP0000221331, MDP0000221335, MDP0000221379, MDP0000221444, MDP0000221511, MDP0000221603, MDP0000221656, MDP0000221660, MDP0000221672, MDP0000221794, MDP0000221867, MDP0000221961, MDP0000221963, MDP0000221964, MDP0000222167, MDP0000222416, MDP0000222512, MDP0000222814,
MDP0000222830, MDP0000222929, MDP0000223082, MDP0000223111, MDP0000223133, MDP0000223177, MDP0000223220, MDP0000223241, MDP0000223672, MDP0000223879, MDP0000224061, MDP0000224073, MDP0000224150, MDP0000224397, MDP0000224428, MDP0000224491, MDP0000224603, MDP0000224892, MDP0000225033, MDP0000225215, MDP0000225219, MDP0000225544, MDP0000225641, MDP0000226082, MDP0000226096,
MDP0000226161, MDP0000226193, MDP0000226206, MDP0000226879, MDP0000226894, MDP0000226935, MDP0000226939, MDP0000227174, MDP0000227235, MDP0000227285, MDP0000227454, MDP0000227547, MDP0000227665, MDP0000228118, MDP0000228282, MDP0000228398, MDP0000228702, MDP0000228832, MDP0000228861, MDP0000229140, MDP0000229742, MDP0000229839, MDP0000229894, MDP0000230091, MDP0000230534,
MDP0000230602, MDP0000230641, MDP0000230709, MDP0000230986, MDP0000230996, MDP0000231033, MDP0000231054, MDP0000231217, MDP0000231245, MDP0000231254, MDP0000231266, MDP0000231477, MDP0000231565, MDP0000231597, MDP0000231711, MDP0000231718, MDP0000231783, MDP0000231845, MDP0000231994, MDP0000231999, MDP0000232330, MDP0000232908, MDP0000232977, MDP0000233439, MDP0000233483,
MDP0000233569, MDP0000233580, MDP0000233691, MDP0000233869, MDP0000233907, MDP0000233926, MDP0000234073, MDP0000234163, MDP0000234265, MDP0000234291, MDP0000234709, MDP0000234847, MDP0000234889, MDP0000235068, MDP0000235213, MDP0000235330, MDP0000235373, MDP0000235407, MDP0000235446, MDP0000235683, MDP0000236354, MDP0000236500, MDP0000236565, MDP0000236720, MDP0000236750,
MDP0000237085, MDP0000237086, MDP0000237113, MDP0000237393, MDP0000237637, MDP0000237672, MDP0000237740, MDP0000237938, MDP0000237977, MDP0000238119, MDP0000238209, MDP0000238675, MDP0000238896, MDP0000239038, MDP0000239059, MDP0000239152, MDP0000239243, MDP0000239393, MDP0000239405, MDP0000239423, MDP0000239505, MDP0000239645, MDP0000239811, MDP0000240001, MDP0000240115,
MDP0000240385, MDP0000240663, MDP0000240744, MDP0000240826, MDP0000240860, MDP0000241237, MDP0000241271, MDP0000242788, MDP0000242848, MDP0000242861, MDP0000242984, MDP0000243290, MDP0000243304, MDP0000243428, MDP0000243559, MDP0000243738, MDP0000243758, MDP0000243940, MDP0000244117, MDP0000244739, MDP0000244867, MDP0000244941, MDP0000245037, MDP0000245076, MDP0000245208,
MDP0000245441, MDP0000245483, MDP0000245699, MDP0000245975, MDP0000246297, MDP0000246343, MDP0000246812, MDP0000246887, MDP0000246967, MDP0000247548, MDP0000247573, MDP0000248442, MDP0000248567, MDP0000248687, MDP0000248768, MDP0000248776, MDP0000248838, MDP0000249250, MDP0000249258, MDP0000249275, MDP0000249285, MDP0000250077, MDP0000250239, MDP0000250504, MDP0000250526,
MDP0000250928, MDP0000251070, MDP0000251137, MDP0000251253, MDP0000251398, MDP0000251858, MDP0000252087, MDP0000252094, MDP0000252256, MDP0000252316, MDP0000252419, MDP0000252435, MDP0000252438, MDP0000252819, MDP0000253160, MDP0000253211, MDP0000253332, MDP0000253343, MDP0000253362, MDP0000253397, MDP0000253523, MDP0000253714, MDP0000253786, MDP0000253900, MDP0000253926,
MDP0000253953, MDP0000254412, MDP0000254466, MDP0000254558, MDP0000254584, MDP0000254610, MDP0000254795, MDP0000254847, MDP0000254933, MDP0000255163, MDP0000255295, MDP0000255883, MDP0000255954, MDP0000256017, MDP0000256195, MDP0000256231, MDP0000256303, MDP0000256359, MDP0000256496, MDP0000256828, MDP0000257056, MDP0000257083, MDP0000257107, MDP0000257425, MDP0000257529,
MDP0000257608, MDP0000257781, MDP0000257867, MDP0000257911, MDP0000257938, MDP0000257968, MDP0000257987, MDP0000258269, MDP0000258445, MDP0000258983, MDP0000259167, MDP0000259212, MDP0000259369, MDP0000259453, MDP0000259511, MDP0000259831, MDP0000260159, MDP0000260617, MDP0000260882, MDP0000260995, MDP0000261035, MDP0000261185, MDP0000261257, MDP0000261327, MDP0000261499,
MDP0000261644, MDP0000261904, MDP0000261927, MDP0000261961, MDP0000262029, MDP0000262472, MDP0000262721, MDP0000262738, MDP0000262952, MDP0000262990, MDP0000263311, MDP0000263444, MDP0000263485, MDP0000263543, MDP0000263680, MDP0000263882, MDP0000263959, MDP0000264124, MDP0000264476, MDP0000264889, MDP0000265073, MDP0000265091, MDP0000265117, MDP0000265398, MDP0000265604,
MDP0000265616, MDP0000265651, MDP0000265699, MDP0000265760, MDP0000265846, MDP0000265859, MDP0000266021, MDP0000266100, MDP0000266176, MDP0000266398, MDP0000266497, MDP0000266571, MDP0000266661, MDP0000267128, MDP0000267664, MDP0000267794, MDP0000268061, MDP0000268498, MDP0000268518, MDP0000269231, MDP0000269374, MDP0000269381, MDP0000269690, MDP0000269771, MDP0000269843
